Purine salvage in Stenotrophomonas maltophilia K279a

Genome GCF_000072485.1 (Gammaproteobacteria); 3 of 5 orthologous groups present.

- XapA, Purine nucleoside phosphorylase (COG0005; EC 2.4.2.1): SMLT_RS16850 (WP_006461208.1, 248 aa)
- Apt, Adenine/guanine phosphoribosyltransferases (COG0503; EC 2.4.2.7): SMLT_RS09770 (WP_005413028.1, 178 aa)
- HptA, Hypoxanthine-guanine phosphoribosyltransferase (COG0634; EC 2.4.2.8): SMLT_RS16855 (WP_012480969.1, 184 aa)
Not found in this genome: DeoD (COG0813), Hpt1 (COG2236)
